Menaquinone biosynthesis in Conservatibacter flavescens

Class: Quinol/quinone metabolism. Proteins placed by automatic annotation (unreviewed entries).

Sub-pathway: menaquinol from 1,4-dihydroxy-2-naphthoate
Step 1 of 2: 1,4-dihydroxy-2-naphthoate polyprenyltransferase (EC 2.5.1.74). Genes: menA (CVP05_09105, A0A2M8S1K4)
  an all-trans-polyprenyl diphosphate + 1,4-dihydroxy-2-naphthoate + H(+) = a 2-demethylmenaquinol + CO2 + diphosphate [RHEA:26478]
Step 2 of 2: demethylmenaquinone methyltransferase (EC 2.1.1.163); 2-methoxy-6-polyprenyl-1,4-benzoquinol methylase (EC 2.1.1.201). Genes: ubiE (CVP05_07630, A0A2M8S1S8)
  a 2-demethylmenaquinol + S-adenosyl-L-methionine = a menaquinol + S-adenosyl-L-homocysteine + H(+) [RHEA:42640]
  a 2-methoxy-6-(all-trans-polyprenyl)benzene-1,4-diol + S-adenosyl-L-methionine = a 5-methoxy-2-methyl-3-(all-trans-polyprenyl)benzene-1,4-diol + S-adenosyl-L-homocysteine + H(+) [RHEA:28286]

Not placed at a step:
Member: o-succinylbenzoate synthase (EC 4.2.1.113). Genes: menC (CVP05_03490, A0A2M8S476)
  (1R,6R)-6-hydroxy-2-succinyl-cyclohexa-2,4-diene-1-carboxylate = 2-succinylbenzoate + H2O [RHEA:10196]
Member: isochorismate synthase (EC 5.4.4.2). Genes: menF (CVP05_03515, A0A2M8S473)
  chorismate = isochorismate [RHEA:18985]
Member: 2-succinyl-5-enolpyruvyl-6-hydroxy-3-cyclohexene-1-carboxylic-acid synthase (EC 2.2.1.9). Genes: menD (CVP05_03510, A0A2M8S478)
  isochorismate + 2-oxoglutarate + H(+) = 5-enolpyruvoyl-6-hydroxy-2-succinyl-cyclohex-3-ene-1-carboxylate + CO2 [RHEA:25593]
Member: 2-succinyl-6-hydroxy-2,4-cyclohexadiene-1-carboxylate synthase (EC 4.2.99.20). Genes: menH (CVP05_03505, A0A2M8S498)
  5-enolpyruvoyl-6-hydroxy-2-succinyl-cyclohex-3-ene-1-carboxylate = (1R,6R)-6-hydroxy-2-succinyl-cyclohexa-2,4-diene-1-carboxylate + pyruvate [RHEA:25597]
Member: 1,4-dihydroxy-2-naphthoyl-CoA synthase (EC 4.1.3.36). Genes: menB (CVP05_03500, A0A2M8S470)
  2-succinylbenzoyl-CoA + H(+) = 1,4-dihydroxy-2-naphthoyl-CoA + H2O [RHEA:26562]
